Protein modification > phosphorylation > protein serine/threonine phosphatase superfamily > PPM/PP2C Mn/Mg-dependent phosphatase families > clade C phosphatase
Chenopodium quinoa, MapMan bin assignment (MapMan store resource 546)

Identifier: 18.4.25.2.3
Parent bin: Protein modification > phosphorylation > protein serine/threonine phosphatase superfamily > PPM/PP2C Mn/Mg-dependent phosphatase families

Genes assigned to this bin (8):
- aur62001792-ra
- aur62006431-ra
- aur62009580-ra
- aur62040374-ra
- aur62041206-ra
- aur62029785-ra
- aur62007253-ra
- aur62018745-ra
